Gut microbiome atlas model msp_1002: Lysine biosynthesis
Organism: unclassified Ruminococcaceae (metagenomic species pangenome msp_1002)
12 reactions.
The model file names no subsystems; reactions are grouped by the subsystem or pathway that their identifiers have in BiGG, VMH, KEGG or MetaCyc, so a group may be only a fragment of its pathway.

1. L-2-Aminoadipate:2-oxoglutarate aminotransferase, EC 2.6.1.39
   2-Oxoglutarate + L-2-Aminoadipate <=> L-Glutamate + 2-Oxoadipate  (cytosol)

2. Acetyl-L,L-diaminopimelate aminotransferase, EC 2.6.1.-
   2-Oxoglutarate + N-acetyl-LL-2,6-diaminopimelate <=> L-Glutamate + L-2-Acetamido-6-oxopimelate  (cytosol)

3. N-Succinyl-L-2,6-diaminoheptanedioate:2-ocoglytarate, EC 2.6.1.17
   2-Oxoglutarate + N-Succinyl-L-2,6-diaminopimelate <=> L-Glutamate + N-Succinyl-L-2-amino-6-oxopimelate  (cytosol)

4. Acetyl-CoA:L-2,3,4,5-tetrahydrodipicolinate N2-acetyltransferase, EC 2.3.1.89
   H2O + Acetyl-CoA + tetrahydrodipicolinate <=> CoA + L-2-Acetamido-6-oxopimelate  (cytosol)

5. N6-Acetyl-LL-2,6-diaminoheptanedioate amidohydrolase, EC 3.5.1.47
   H2O + N-acetyl-LL-2,6-diaminopimelate => Acetate + LL-2,6-Diaminopimelate  (cytosol)

6. N-Succinyl-LL-2,6-diaminoheptanedioate amidohydrolase, EC 3.5.1.18
   H2O + N-Succinyl-L-2,6-diaminopimelate <=> Succinate + LL-2,6-Diaminopimelate  (cytosol)

7. LL-2,6-Diaminoheptanedioate 2-epimerase, EC 5.1.1.7
   LL-2,6-Diaminopimelate <=> meso-2,6-Diaminopimelate  (cytosol)

8. meso-2,6-Diaminoheptanedioate carboxy-lyase, EC 4.1.1.20
   H+ + meso-2,6-Diaminopimelate => CO2 + L-Lysine  (cytosol)

9. UDP-N-acetylmuramoyl-L-alanyl-D-glutamate:meso-2,6-, EC 6.3.2.13
   ATP + meso-2,6-Diaminopimelate + UDP-N-acetylmuramoyl-L-alanyl-D-glutamate => ADP + Phosphate + H+ + UDP-N-acetylmuramoyl-L-alanyl-D-gamma-glutamyl-meso-2-6-diaminopimelate  (cytosol)

10. UDP-N-acetylmuramoyl-L-alanyl-D-glutamyl-meso-2,6-, EC 6.3.2.10, 6.3.2.15
   ATP + Ala-Ala + UDP-N-acetylmuramoyl-L-alanyl-D-gamma-glutamyl-meso-2-6-diaminopimelate => ADP + Phosphate + H+ + UDP-N-acetylmuramoyl-L-alanyl-D-glutamyl-6-carboxy-L-lysyl-D-alanyl- D-alanine  (cytosol)

11. LL-2,6-diaminoheptanedioate:2-oxoglutarate aminotransferase, EC 2.6.1.83
   2-Oxoglutarate + LL-2,6-Diaminopimelate => H2O + L-Glutamate + H+ + tetrahydrodipicolinate  (cytosol)

12. 2,3,4,5-Tetrahydrodipicolinate:NADP+ oxidoreductase, EC 1.3.1.26
   NADP + tetrahydrodipicolinate <=> NADPH + H+ + Dihydrodipicolinate  (cytosol)